Organism: Rubinisphaera italica. Proteins placed by automatic annotation (unreviewed entries).

Sub-pathway: glutaryl-CoA from L-lysine
Step 6 of 6: dihydrolipoyllysine-residue succinyltransferase (EC 2.3.1.61). Genes: sucB (Pan54_52790, A0A5C5XR18)
  N(6)-[(R)-dihydrolipoyl]-L-lysyl-[protein] + succinyl-CoA = N(6)-[(R)-S(8)-succinyldihydrolipoyl]-L-lysyl-[protein] + CoA [RHEA:15213]

Pathway: L-lysine degradation via saccharopine pathway (amino-acid degradation) in Rubinisphaera italica.
